A KEGG organism pathway
Organism: Weissella paramesenteroides (Prokaryotes > Bacteria > Bacilli > Weissella)
Projected from a reference pathway through KEGG orthologs, so not all of it need apply to this organism.

[Reaction sequence 1]
Step 1: beta-D-Glucose 6-phosphate => D-Glucono-1,5-lactone 6-phosphate. beta-D-Glucose 6-phosphate + NADP+ <=> D-Glucono-1,5-lactone 6-phosphate + NADPH + H+ (R02736, EC 1.1.1.363, 1.1.1.49). Catalysed by glucose-6-phosphate 1-dehydrogenase: CO680_06955. Alternatively: beta-D-Glucose 6-phosphate + NAD+ <=> D-Glucono-1,5-lactone 6-phosphate + NADH + H+ (R10907, EC 1.1.1.363). Catalysed by glucose-6-phosphate 1-dehydrogenase: CO680_06955.
Step 2: D-Glucono-1,5-lactone 6-phosphate => 6-Phospho-D-gluconate. D-Glucono-1,5-lactone 6-phosphate + H2O <=> 6-Phospho-D-gluconate (R02035, EC 3.1.1.31). Catalysed by 6-phosphogluconolactonase: CO680_02550.
Step 3: 6-Phospho-D-gluconate => D-Ribulose 5-phosphate. 6-Phospho-D-gluconate + NADP+ <=> D-Ribulose 5-phosphate + CO2 + NADPH + H+ (R01528, EC 1.1.1.44). Catalysed by 6-phosphogluconate dehydrogenase: CO680_06990, gnd (CO680_07510). Alternatively: 6-Phospho-D-gluconate + NAD+ <=> D-Ribulose 5-phosphate + CO2 + NADH + H+ (R10221, EC 1.1.1.343). Catalysed by 6-phosphogluconate dehydrogenase: CO680_06990, gnd.

[Reaction sequence 2 (genes listed for only part of it)]
Step 1: beta-D-Glucose 6-phosphate => D-Glucono-1,5-lactone 6-phosphate. Reaction R02736 (CO680_06955), as in step 1 of reaction sequence 1. Alternatively: Reaction R10907 (CO680_06955), as in step 1 of reaction sequence 1.
Step 2: D-Glucono-1,5-lactone 6-phosphate => 6-Phospho-D-gluconate. Reaction R02035 (CO680_02550), as in step 2 of reaction sequence 1.
Step 3: 6-Phospho-D-gluconate => D-Ribulose 5-phosphate. Reaction R01528 (CO680_06990, gnd), as in step 3 of reaction sequence 1. Alternatively: Reaction R10221 (CO680_06990, gnd), as in step 3 of reaction sequence 1.
Step 4: D-Ribulose 5-phosphate <=> D-Xylulose 5-phosphate (R01529, EC 5.1.3.1). Catalysed by ribulose-phosphate 3-epimerase: CO680_01950.
Step 5: From the product of step 3: D-Ribulose 5-phosphate <=> D-Ribose 5-phosphate. D-Ribose 5-phosphate <=> D-Ribulose 5-phosphate (R01056, EC 5.3.1.6). Catalysed by ribose 5-phosphate isomerase A: CO680_00585, CO680_05270, CO680_09180.
Step 6: D-Ribose 5-phosphate + D-Xylulose 5-phosphate <=> Sedoheptulose 7-phosphate + D-Glyceraldehyde 3-phosphate. Reaction R01641. No gene is listed for this step.
Step 7: Sedoheptulose 7-phosphate + D-Glyceraldehyde 3-phosphate <=> D-Erythrose 4-phosphate + D-Fructose 6-phosphate. Reaction R08575. No gene is listed for this step.
Step 8: D-Erythrose 4-phosphate + D-Xylulose 5-phosphate <=> D-Fructose 6-phosphate + D-Glyceraldehyde 3-phosphate. Reaction R01067. No gene is listed for this step.
Step 9: D-Fructose 6-phosphate <=> alpha-D-Glucose 6-phosphate. alpha-D-Glucose 6-phosphate <=> D-Fructose 6-phosphate (R13199, EC 5.3.1.9). Catalysed by glucose-6-phosphate isomerase: CO680_06085.
Step 10: alpha-D-Glucose 6-phosphate <=> beta-D-Glucose 6-phosphate (R02739, EC 5.3.1.9). Catalysed by glucose-6-phosphate isomerase: CO680_06085.

[Further reactions]
  D-Fructose 1,6-bisphosphate <=> D-Glyceraldehyde 3-phosphate. D-Fructose 1,6-bisphosphate <=> Glycerone phosphate + D-Glyceraldehyde 3-phosphate (R01068, EC 4.1.2.13). Catalysed by fructose-bisphosphate aldolase, class II: fba (CO680_07120).
  2-Dehydro-3-deoxy-6-phospho-D-gluconate <=> D-Glyceraldehyde 3-phosphate + Pyruvate (R05605, EC 4.1.2.14). Catalysed by 2-dehydro-3-deoxyphosphogluconate aldolase / (4S)-4-hydroxy-2-oxoglutarate aldolase: CO680_04695.
  D-Ribose 5-phosphate <=> 5-Phospho-alpha-D-ribose 1-diphosphate. ATP + D-Ribose 5-phosphate <=> AMP + 5-Phospho-alpha-D-ribose 1-diphosphate (R01049, EC 2.7.6.1). Catalysed by ribose-phosphate pyrophosphokinase: CO680_05070, CO680_06935.
  D-Xylulose 5-phosphate => D-Glyceraldehyde 3-phosphate. D-Xylulose 5-phosphate + Orthophosphate <=> Acetyl phosphate + D-Glyceraldehyde 3-phosphate + H2O (R01621, EC 4.1.2.9). Catalysed by xylulose-5-phosphate/fructose-6-phosphate phosphoketolase: CO680_09405.
  alpha-D-Glucose 6-phosphate <=> beta-D-Fructose 6-phosphate (R02740, EC 5.3.1.9). Catalysed by glucose-6-phosphate isomerase: CO680_06085.
  D-Gluconic acid => 6-Phospho-D-gluconate. ATP + D-Gluconic acid <=> ADP + 6-Phospho-D-gluconate (R01737, EC 2.7.1.12). Catalysed by gluconokinase: gntK (CO680_04940).
  D-Ribose <=> D-Ribose 5-phosphate. ATP + D-Ribose <=> ADP + D-Ribose 5-phosphate (R01051, EC 2.7.1.15). Catalysed by ribokinase: rbsK (CO680_00590), rbsK (CO680_05060).
  alpha-D-Ribose 1-phosphate <=> D-Ribose 5-phosphate (R01057, EC 5.4.2.2). Catalysed by phosphoglucomutase: CO680_05265.
  2-Deoxy-D-ribose 5-phosphate <=> D-Glyceraldehyde 3-phosphate. 2-Deoxy-D-ribose 5-phosphate <=> D-Glyceraldehyde 3-phosphate + Acetaldehyde (R01066, EC 4.1.2.4). Catalysed by deoxyribose-phosphate aldolase: deoC (CO680_00675).
  Deoxyribose <=> 2-Deoxy-D-ribose 5-phosphate. 2-Deoxy-D-ribose 5-phosphate + ADP <=> Deoxyribose + ATP (R02750, EC 2.7.1.15). Catalysed by ribokinase: rbsK.

The pathway described above: Pentose phosphate pathway - Weissella paramesenteroides
KEGG pathway wpa00030
Class: Metabolism > Carbohydrate metabolism

[Modules complete in this genome]
  PRPP biosynthesis, ribose-5P => PRPP (M00005)
  Pentose phosphate pathway, oxidative phase, glucose-6P => ribulose-5P (M00006)
